Oxalate degradation in Streptomyces fagopyri

Class: Metabolic intermediate degradation. Proteins placed by automatic annotation (unreviewed entries).

Sub-pathway: CO(2) and formate from oxalate
Step 1 of 2: formyl-CoA transferase (EC 2.8.3.16). Genes: frc (GFH48_09200, A0A5Q0L912)
  formyl-CoA + oxalate = oxalyl-CoA + formate [RHEA:16545]
